Pathway: Monobactam biosynthesis - Actinomycetospora sp. NBC_00405
KEGG pathway acty00261
Organism: Actinomycetospora sp. NBC_00405 (Prokaryotes > Bacteria > Actinomycetota > Actinomycetospora)
Derived from the reference map by orthology, which does not show that the pathway is active here.
Class: Metabolism > Biosynthesis of other secondary metabolites

Monobactams are beta-lactam antibiotics containing a monocyclic beta-lactam nucleus, which is structurally different from penicillin and cephalosporin core structures with another fused ring. This diagram shows biosynthesis of nocardicin A, a naturally occurring monobactam, via the pentapeptide formed by condensation of L-4-hydroxyphenylglycine (L-pHPG), L-arginine and L-serine. Other naturally occurring monobactams are also shown but the biosynthetic pathway is not yet fully characterized. Sulfazecin and other 3-aminomonobactamic acid derivatives are derived from serine or threonine, and tabtoxinine-beta-lactam is a phytotoxin. Aztreonam, a synthetic monobactam originally isolated as SQ 26,180 from Chromobacterium violaceum, is the first clinically used monobactam.

Reactions:
L-4-Hydroxyphenylglycine + L-Arginine + L-Serine => Nocardicin G. 5 ATP + 3 L-4-Hydroxyphenylglycine + L-Arginine + L-Serine + H2O <=> 5 AMP + 5 Diphosphate + Nocardicin G + L-4-Hydroxyphenylglycyl-L-arginine (R10880). Catalysed by MbtH protein: OG774_12270.
L-Aspartate => 4-Phospho-L-aspartate. ATP + L-Aspartate <=> ADP + 4-Phospho-L-aspartate (R00480, EC 2.7.2.4). Catalysed by aspartate kinase: OG774_18715.
Sulfate => Adenylyl sulfate. ATP + Sulfate <=> Diphosphate + Adenylyl sulfate (R00529, EC 2.7.7.4). Catalysed by sulfate adenylyltransferase subunit 1: OG774_00595; sulfate adenylyltransferase subunit 2: OG774_00600.
Pyruvate + L-Aspartate 4-semialdehyde => (2S,4S)-4-Hydroxy-2,3,4,5-tetrahydrodipicolinate. L-Aspartate 4-semialdehyde + Pyruvate <=> (2S,4S)-4-Hydroxy-2,3,4,5-tetrahydrodipicolinate + H2O (R10147, EC 4.3.3.7). Catalysed by 4-hydroxy-tetrahydrodipicolinate synthase: dapA (OG774_03310), OG774_28705.
(2S,4S)-4-Hydroxy-2,3,4,5-tetrahydrodipicolinate => 2,3,4,5-Tetrahydrodipicolinate. 2,3,4,5-Tetrahydrodipicolinate + NAD+ + H2O <=> (2S,4S)-4-Hydroxy-2,3,4,5-tetrahydrodipicolinate + NADH + H+ (R04198, EC 1.17.1.8). Catalysed by 4-hydroxy-tetrahydrodipicolinate reductase: dapB (OG774_10260).
(2S,4S)-4-Hydroxy-2,3,4,5-tetrahydrodipicolinate => 2,3,4,5-Tetrahydrodipicolinate. 2,3,4,5-Tetrahydrodipicolinate + NADP+ + H2O <=> (2S,4S)-4-Hydroxy-2,3,4,5-tetrahydrodipicolinate + NADPH + H+ (R04199, EC 1.17.1.8). Catalysed by 4-hydroxy-tetrahydrodipicolinate reductase: dapB.

Other genes on the map:
OG774_18710: aspartate-semialdehyde dehydrogenase [K00133; EC 1.2.1.11]
